# Protein biosynthesis > organelle machinery > plastidial ribosome > large ribosomal subunit proteome > component psRPL15

Organism: Oryza sativa ssp. indica
Source: MapMan bin assignment (PLAZA 5.0)

Genes assigned to this bin (1):
- OsR498G0305467900.01

Identifier: 17.7.2.1.13
Parent bin: Protein biosynthesis > organelle machinery > plastidial ribosome > large ribosomal subunit proteome
